# Galactose metabolism - Candidatus Izimoplasma sp. HR1
KEGG pathway mbj00052
Organism: Candidatus Izimoplasma sp. HR1 (Prokaryotes > Bacteria > Mycoplasmatota > Izemoplasma)
Genes are placed on KEGG's reference pathway by orthology. The organism may not use every step.
Class: Metabolism > Carbohydrate metabolism

[Galactose degradation, Leloir pathway, galactose => alpha-D-glucose-1P (module M00632, partly present)]
1. D-Galactose <=> alpha-D-Galactose (R10619, EC 5.1.3.3). Catalysed by aldose 1-epimerase: mro (KQ51_00855).
2. alpha-D-Galactose => alpha-D-Galactose 1-phosphate. Reaction R01092. No gene is listed for this step.
3. alpha-D-Galactose 1-phosphate + UDP-glucose <=> UDP-alpha-D-galactose + D-Glucose 1-phosphate. UDP-glucose + alpha-D-Galactose 1-phosphate <=> D-Glucose 1-phosphate + UDP-alpha-D-galactose (R00955, EC 2.7.7.12). Catalysed by UDPglucose--hexose-1-phosphate uridylyltransferase: galT (KQ51_00854).
4. UDP-alpha-D-galactose <=> UDP-glucose. Reaction R00291. No gene is listed for this step.

[Further reactions]
* D-Tagatose 6-phosphate <=> D-Tagatose 1,6-bisphosphate. D-Tagatose 6-phosphate + ATP <=> D-Tagatose 1,6-bisphosphate + ADP (R03236, EC 2.7.1.11). Catalysed by 6-phosphofructokinase 1: pfkA (KQ51_00553); ATP-dependent phosphofructokinase / diphosphate-dependent phosphofructokinase: pfp_1 (KQ51_00670), pfkA1 (KQ51_01796), pfp_2 (KQ51_01805).
* D-Tagatose 6-phosphate <=> D-Tagatose 1,6-bisphosphate. CTP + D-Tagatose 6-phosphate <=> CDP + D-Tagatose 1,6-bisphosphate (R03237, EC 2.7.1.11). Catalysed by 6-phosphofructokinase 1: pfkA.
* D-Tagatose 6-phosphate <=> D-Tagatose 1,6-bisphosphate. UTP + D-Tagatose 6-phosphate <=> UDP + D-Tagatose 1,6-bisphosphate (R03238, EC 2.7.1.11). Catalysed by 6-phosphofructokinase 1: pfkA.
* D-Tagatose 6-phosphate <=> D-Tagatose 1,6-bisphosphate. ITP + D-Tagatose 6-phosphate <=> IDP + D-Tagatose 1,6-bisphosphate (R03239, EC 2.7.1.11). Catalysed by 6-phosphofructokinase 1: pfkA.
* Lactose => alpha-D-Glucose + D-Galactose. Lactose + H2O <=> alpha-D-Glucose + D-Galactose (R01678, EC 3.2.1.23). Catalysed by beta-galactosidase: lacZ (KQ51_00856).
* alpha-D-Glucose <=> alpha-D-Glucose 6-phosphate. ATP + alpha-D-Glucose <=> ADP + alpha-D-Glucose 6-phosphate (R01786, EC 2.7.1.2). Catalysed by glucokinase: glcK (KQ51_01114).
* Galactan => D-Galactose. Galactan + H2O <=> D-Galactose + Galactan (R01105, EC 3.2.1.23). Catalysed by beta-galactosidase: lacZ.
* Sucrose => D-Glucose + D-Fructose. Sucrose + H2O <=> D-Fructose + D-Glucose (R00801, EC 3.2.1.10). Catalysed by oligo-1,6-glucosidase: malL_1 (KQ51_00382), malL_2 (KQ51_01464).
* D-Glucose 1-phosphate <=> alpha-D-Glucose 6-phosphate (R00959, EC 5.4.2.2). Catalysed by phosphoglucomutase: pgcA (KQ51_00922).
